ORGLA11G0070000 targets (part 10 of 15)
Oryza glaberrima, PlantRegMap

Genes with the motif in their promoter, continued:
ORGLA05G0029200 ORGLA05G0029300 ORGLA05G0029500 ORGLA05G0029600 ORGLA05G0029800 ORGLA05G0029900 ORGLA05G0030000 ORGLA05G0030200 ORGLA05G0030300 ORGLA05G0030400 ORGLA05G0030500 ORGLA05G0030600 ORGLA05G0030700 ORGLA05G0030800 ORGLA05G0030900 ORGLA05G0031000 ORGLA05G0031200 ORGLA05G0031300 ORGLA05G0031400 ORGLA05G0031600 ORGLA05G0031800 ORGLA05G0031900 ORGLA05G0032000 ORGLA05G0032100 ORGLA05G0032200
ORGLA05G0032300 ORGLA05G0032500 ORGLA05G0032700 ORGLA05G0032800 ORGLA05G0033000 ORGLA05G0033100 ORGLA05G0033200 ORGLA05G0033300 ORGLA05G0033400 ORGLA05G0033500 ORGLA05G0033600 ORGLA05G0033700 ORGLA05G0033800 ORGLA05G0033900 ORGLA05G0034100 ORGLA05G0034300 ORGLA05G0034400 ORGLA05G0034600 ORGLA05G0034700 ORGLA05G0035100 ORGLA05G0035300 ORGLA05G0035400 ORGLA05G0035500 ORGLA05G0035600 ORGLA05G0035700
ORGLA05G0035800 ORGLA05G0035900 ORGLA05G0036100 ORGLA05G0036300 ORGLA05G0036400 ORGLA05G0036500 ORGLA05G0036700 ORGLA05G0036800 ORGLA05G0036900 ORGLA05G0037000 ORGLA05G0037100 ORGLA05G0037200 ORGLA05G0037700 ORGLA05G0037800 ORGLA05G0037900 ORGLA05G0038100 ORGLA05G0038200 ORGLA05G0038300 ORGLA05G0038400 ORGLA05G0038800 ORGLA05G0039000 ORGLA05G0039100 ORGLA05G0039200 ORGLA05G0039300 ORGLA05G0039500
ORGLA05G0039600 ORGLA05G0039700 ORGLA05G0039800 ORGLA05G0039900 ORGLA05G0040000 ORGLA05G0040500 ORGLA05G0040800 ORGLA05G0041000 ORGLA05G0041500 ORGLA05G0041700 ORGLA05G0041800 ORGLA05G0042300 ORGLA05G0042700 ORGLA05G0042900 ORGLA05G0043000 ORGLA05G0043100 ORGLA05G0043300 ORGLA05G0043500 ORGLA05G0043800 ORGLA05G0044000 ORGLA05G0044100 ORGLA05G0044200 ORGLA05G0044400 ORGLA05G0044500 ORGLA05G0045000
ORGLA05G0045100 ORGLA05G0045200 ORGLA05G0045300 ORGLA05G0045500 ORGLA05G0045600 ORGLA05G0045700 ORGLA05G0045800 ORGLA05G0046000 ORGLA05G0046100 ORGLA05G0046200 ORGLA05G0046300 ORGLA05G0046600 ORGLA05G0046700 ORGLA05G0047000 ORGLA05G0047200 ORGLA05G0047400 ORGLA05G0047700 ORGLA05G0047800 ORGLA05G0047900 ORGLA05G0048000 ORGLA05G0048100 ORGLA05G0048200 ORGLA05G0048400 ORGLA05G0048500 ORGLA05G0048600
ORGLA05G0048700 ORGLA05G0048800 ORGLA05G0049000 ORGLA05G0049100 ORGLA05G0049200 ORGLA05G0049300 ORGLA05G0049400 ORGLA05G0049600 ORGLA05G0049700 ORGLA05G0049800 ORGLA05G0049900 ORGLA05G0050100 ORGLA05G0050300 ORGLA05G0050500 ORGLA05G0050600 ORGLA05G0051100 ORGLA05G0051300 ORGLA05G0051500 ORGLA05G0051800 ORGLA05G0051900 ORGLA05G0052000 ORGLA05G0052100 ORGLA05G0052200 ORGLA05G0052600 ORGLA05G0052800
ORGLA05G0053000 ORGLA05G0053100 ORGLA05G0053200 ORGLA05G0053400 ORGLA05G0053800 ORGLA05G0053900 ORGLA05G0054000 ORGLA05G0054300 ORGLA05G0054400 ORGLA05G0054800 ORGLA05G0054900 ORGLA05G0055100 ORGLA05G0055200 ORGLA05G0055400 ORGLA05G0055500 ORGLA05G0055600 ORGLA05G0056100 ORGLA05G0056300 ORGLA05G0056400 ORGLA05G0056500 ORGLA05G0056600 ORGLA05G0057100 ORGLA05G0057200 ORGLA05G0057500 ORGLA05G0057600
ORGLA05G0057800 ORGLA05G0057900 ORGLA05G0058000 ORGLA05G0058200 ORGLA05G0058700 ORGLA05G0058800 ORGLA05G0059000 ORGLA05G0059200 ORGLA05G0059400 ORGLA05G0059500 ORGLA05G0059900 ORGLA05G0060100 ORGLA05G0060300 ORGLA05G0060400 ORGLA05G0060500 ORGLA05G0060600 ORGLA05G0060700 ORGLA05G0060900 ORGLA05G0061100 ORGLA05G0061200 ORGLA05G0061500 ORGLA05G0061600 ORGLA05G0062600 ORGLA05G0062700 ORGLA05G0063000
ORGLA05G0063300 ORGLA05G0063600 ORGLA05G0063800 ORGLA05G0064000 ORGLA05G0064300 ORGLA05G0064400 ORGLA05G0064500 ORGLA05G0064700 ORGLA05G0064900 ORGLA05G0065200 ORGLA05G0065600 ORGLA05G0065700 ORGLA05G0066000 ORGLA05G0066100 ORGLA05G0066400 ORGLA05G0066800 ORGLA05G0067000 ORGLA05G0067200 ORGLA05G0067300 ORGLA05G0067400 ORGLA05G0067600 ORGLA05G0067800 ORGLA05G0068500 ORGLA05G0068600 ORGLA05G0068700
ORGLA05G0068800 ORGLA05G0069000 ORGLA05G0069300 ORGLA05G0069600 ORGLA05G0069700 ORGLA05G0069800 ORGLA05G0070000 ORGLA05G0070200 ORGLA05G0070800 ORGLA05G0071000 ORGLA05G0071500 ORGLA05G0071600 ORGLA05G0071800 ORGLA05G0071900 ORGLA05G0072000 ORGLA05G0072600 ORGLA05G0073000 ORGLA05G0073200 ORGLA05G0073300 ORGLA05G0073500 ORGLA05G0073600 ORGLA05G0073700 ORGLA05G0073800 ORGLA05G0073900 ORGLA05G0074200
ORGLA05G0074400 ORGLA05G0074600 ORGLA05G0075100 ORGLA05G0075200 ORGLA05G0075300 ORGLA05G0075400 ORGLA05G0075500 ORGLA05G0075800 ORGLA05G0076100 ORGLA05G0076400 ORGLA05G0076900 ORGLA05G0077000 ORGLA05G0077100 ORGLA05G0077500 ORGLA05G0077600 ORGLA05G0077700 ORGLA05G0078000 ORGLA05G0078100 ORGLA05G0078200 ORGLA05G0078300 ORGLA05G0078400 ORGLA05G0078700 ORGLA05G0079000 ORGLA05G0079300 ORGLA05G0079600
ORGLA05G0079700 ORGLA05G0080900 ORGLA05G0081100 ORGLA05G0081200 ORGLA05G0081400 ORGLA05G0081600 ORGLA05G0081700 ORGLA05G0081800 ORGLA05G0081900 ORGLA05G0082000 ORGLA05G0082100 ORGLA05G0082200 ORGLA05G0082400 ORGLA05G0082500 ORGLA05G0082700 ORGLA05G0083000 ORGLA05G0083100 ORGLA05G0083200 ORGLA05G0083300 ORGLA05G0083400 ORGLA05G0083500 ORGLA05G0083900 ORGLA05G0084100 ORGLA05G0084300 ORGLA05G0084400
ORGLA05G0084500 ORGLA05G0084800 ORGLA05G0085100 ORGLA05G0085200 ORGLA05G0085400 ORGLA05G0085500 ORGLA05G0085600 ORGLA05G0085700 ORGLA05G0085800 ORGLA05G0085900 ORGLA05G0086100 ORGLA05G0086400 ORGLA05G0086600 ORGLA05G0087100 ORGLA05G0087800 ORGLA05G0088100 ORGLA05G0088400 ORGLA05G0088500 ORGLA05G0089100 ORGLA05G0089400 ORGLA05G0089800 ORGLA05G0090000 ORGLA05G0090200 ORGLA05G0090400 ORGLA05G0090600
ORGLA05G0090700 ORGLA05G0090800 ORGLA05G0091000 ORGLA05G0091100 ORGLA05G0091200 ORGLA05G0091400 ORGLA05G0091700 ORGLA05G0091800 ORGLA05G0091900 ORGLA05G0092100 ORGLA05G0092400 ORGLA05G0092700 ORGLA05G0092800 ORGLA05G0092900 ORGLA05G0093100 ORGLA05G0093300 ORGLA05G0093400 ORGLA05G0093500 ORGLA05G0093600 ORGLA05G0094200 ORGLA05G0094400 ORGLA05G0094700 ORGLA05G0094800 ORGLA05G0095700 ORGLA05G0095900
ORGLA05G0096400 ORGLA05G0096500 ORGLA05G0096600 ORGLA05G0096700 ORGLA05G0097200 ORGLA05G0097300 ORGLA05G0097700 ORGLA05G0097800 ORGLA05G0098100 ORGLA05G0098200 ORGLA05G0098300 ORGLA05G0098700 ORGLA05G0099000 ORGLA05G0099200 ORGLA05G0099300 ORGLA05G0099400 ORGLA05G0099700 ORGLA05G0099800 ORGLA05G0100000 ORGLA05G0100300 ORGLA05G0100400 ORGLA05G0100800 ORGLA05G0100900 ORGLA05G0101000 ORGLA05G0101200
ORGLA05G0101300 ORGLA05G0101500 ORGLA05G0101600 ORGLA05G0101700 ORGLA05G0102100 ORGLA05G0102700 ORGLA05G0104000 ORGLA05G0104300 ORGLA05G0104700 ORGLA05G0105000 ORGLA05G0105100 ORGLA05G0105200 ORGLA05G0105300 ORGLA05G0105500 ORGLA05G0105700 ORGLA05G0105900 ORGLA05G0106200 ORGLA05G0106300 ORGLA05G0106800 ORGLA05G0107000 ORGLA05G0107500 ORGLA05G0107600 ORGLA05G0107900 ORGLA05G0108000 ORGLA05G0108200
ORGLA05G0108300 ORGLA05G0108800 ORGLA05G0108900 ORGLA05G0109100 ORGLA05G0109200 ORGLA05G0109400 ORGLA05G0109500 ORGLA05G0109600 ORGLA05G0109800 ORGLA05G0110300 ORGLA05G0110400 ORGLA05G0110600 ORGLA05G0110900 ORGLA05G0111000 ORGLA05G0111100 ORGLA05G0111300 ORGLA05G0111500 ORGLA05G0111900 ORGLA05G0112000 ORGLA05G0112100 ORGLA05G0112200 ORGLA05G0112300 ORGLA05G0112400 ORGLA05G0112600 ORGLA05G0112700
ORGLA05G0112800 ORGLA05G0112900 ORGLA05G0113200 ORGLA05G0113300 ORGLA05G0113500 ORGLA05G0113600 ORGLA05G0113700 ORGLA05G0113800 ORGLA05G0113900 ORGLA05G0114100 ORGLA05G0114200 ORGLA05G0114300 ORGLA05G0114400 ORGLA05G0114500 ORGLA05G0114700 ORGLA05G0114900 ORGLA05G0115200 ORGLA05G0115300 ORGLA05G0115400 ORGLA05G0115600 ORGLA05G0115700 ORGLA05G0115800 ORGLA05G0115900 ORGLA05G0116000 ORGLA05G0116200
ORGLA05G0116400 ORGLA05G0116700 ORGLA05G0116800 ORGLA05G0116900 ORGLA05G0117000 ORGLA05G0117600 ORGLA05G0117800 ORGLA05G0118200 ORGLA05G0118300 ORGLA05G0118600 ORGLA05G0118700 ORGLA05G0119300 ORGLA05G0119700 ORGLA05G0119900 ORGLA05G0120200 ORGLA05G0120300 ORGLA05G0120800 ORGLA05G0120900 ORGLA05G0121100 ORGLA05G0121200 ORGLA05G0121300 ORGLA05G0121500 ORGLA05G0121600 ORGLA05G0121700 ORGLA05G0121800
ORGLA05G0122200 ORGLA05G0122500 ORGLA05G0122600 ORGLA05G0123300 ORGLA05G0123400 ORGLA05G0123500 ORGLA05G0123700 ORGLA05G0123900 ORGLA05G0124000 ORGLA05G0124100 ORGLA05G0124200 ORGLA05G0124400 ORGLA05G0124500 ORGLA05G0124900 ORGLA05G0125000 ORGLA05G0125100 ORGLA05G0125200 ORGLA05G0125400 ORGLA05G0125500 ORGLA05G0125600 ORGLA05G0125900 ORGLA05G0126000 ORGLA05G0126100 ORGLA05G0126200 ORGLA05G0126300
ORGLA05G0126500 ORGLA05G0126700 ORGLA05G0126800 ORGLA05G0126900 ORGLA05G0127200 ORGLA05G0127300 ORGLA05G0127400 ORGLA05G0127500 ORGLA05G0127600 ORGLA05G0127700 ORGLA05G0127800 ORGLA05G0128300 ORGLA05G0128400 ORGLA05G0128700 ORGLA05G0128800 ORGLA05G0128900 ORGLA05G0129000 ORGLA05G0129100 ORGLA05G0129400 ORGLA05G0129500 ORGLA05G0129600 ORGLA05G0129700 ORGLA05G0129800 ORGLA05G0129900 ORGLA05G0130100
ORGLA05G0130300 ORGLA05G0130500 ORGLA05G0130700 ORGLA05G0130800 ORGLA05G0130900 ORGLA05G0131000 ORGLA05G0131100 ORGLA05G0131200 ORGLA05G0131300 ORGLA05G0131400 ORGLA05G0131500 ORGLA05G0131800 ORGLA05G0131900 ORGLA05G0132000 ORGLA05G0132100 ORGLA05G0132300 ORGLA05G0132400 ORGLA05G0132600 ORGLA05G0133300 ORGLA05G0133400 ORGLA05G0133500 ORGLA05G0133700 ORGLA05G0134100 ORGLA05G0134200 ORGLA05G0134300
ORGLA05G0134400 ORGLA05G0134500 ORGLA05G0134700 ORGLA05G0134800 ORGLA05G0134900 ORGLA05G0135000 ORGLA05G0135200 ORGLA05G0135300 ORGLA05G0135800 ORGLA05G0135900 ORGLA05G0136000 ORGLA05G0136100 ORGLA05G0136300 ORGLA05G0136400 ORGLA05G0136500 ORGLA05G0136600 ORGLA05G0136800 ORGLA05G0137000 ORGLA05G0137200 ORGLA05G0137300 ORGLA05G0137900 ORGLA05G0138000 ORGLA05G0138100 ORGLA05G0138300 ORGLA05G0138600
ORGLA05G0138700 ORGLA05G0138800 ORGLA05G0139000 ORGLA05G0139200 ORGLA05G0139300 ORGLA05G0139500 ORGLA05G0139600 ORGLA05G0139700 ORGLA05G0139800 ORGLA05G0139900 ORGLA05G0140000 ORGLA05G0140100 ORGLA05G0140200 ORGLA05G0140300 ORGLA05G0140700 ORGLA05G0140800 ORGLA05G0141000 ORGLA05G0141100 ORGLA05G0141200 ORGLA05G0141400 ORGLA05G0141600 ORGLA05G0141800 ORGLA05G0142000 ORGLA05G0142300 ORGLA05G0142400
ORGLA05G0142500 ORGLA05G0142600 ORGLA05G0142900 ORGLA05G0143000 ORGLA05G0143200 ORGLA05G0143600 ORGLA05G0143700 ORGLA05G0143800 ORGLA05G0143900 ORGLA05G0144000 ORGLA05G0144300 ORGLA05G0144400 ORGLA05G0144500 ORGLA05G0144600 ORGLA05G0144900 ORGLA05G0145100 ORGLA05G0145200 ORGLA05G0145300 ORGLA05G0145500 ORGLA05G0145600 ORGLA05G0145700 ORGLA05G0145800 ORGLA05G0146100 ORGLA05G0146200 ORGLA05G0146300
ORGLA05G0146400 ORGLA05G0146600 ORGLA05G0146800 ORGLA05G0146900 ORGLA05G0147000 ORGLA05G0147100 ORGLA05G0147200 ORGLA05G0147300 ORGLA05G0147400 ORGLA05G0147500 ORGLA05G0147600 ORGLA05G0147700 ORGLA05G0148000 ORGLA05G0148100 ORGLA05G0148700 ORGLA05G0148800 ORGLA05G0149100 ORGLA05G0149200 ORGLA05G0149300 ORGLA05G0149400 ORGLA05G0149500 ORGLA05G0149600 ORGLA05G0149900 ORGLA05G0150100 ORGLA05G0150200
ORGLA05G0150400 ORGLA05G0150500 ORGLA05G0150600 ORGLA05G0150700 ORGLA05G0151000 ORGLA05G0151100 ORGLA05G0151200 ORGLA05G0151600 ORGLA05G0151800 ORGLA05G0151900 ORGLA05G0152000 ORGLA05G0152100 ORGLA05G0152200 ORGLA05G0152800 ORGLA05G0153200 ORGLA05G0153400 ORGLA05G0153600 ORGLA05G0153700 ORGLA05G0154100 ORGLA05G0154500 ORGLA05G0154600 ORGLA05G0154900 ORGLA05G0155200 ORGLA05G0155300 ORGLA05G0155400
ORGLA05G0155500 ORGLA05G0155800 ORGLA05G0156100 ORGLA05G0156500 ORGLA05G0156700 ORGLA05G0157200 ORGLA05G0157300 ORGLA05G0157700 ORGLA05G0157900 ORGLA05G0158000 ORGLA05G0158100 ORGLA05G0158300 ORGLA05G0158400 ORGLA05G0158600 ORGLA05G0159100 ORGLA05G0159400 ORGLA05G0159600 ORGLA05G0159900 ORGLA05G0160000 ORGLA05G0160100 ORGLA05G0160300 ORGLA05G0160600 ORGLA05G0161100 ORGLA05G0161200 ORGLA05G0161300
ORGLA05G0161400 ORGLA05G0161500 ORGLA05G0161800 ORGLA05G0161900 ORGLA05G0162000 ORGLA05G0162100 ORGLA05G0162600 ORGLA05G0162700 ORGLA05G0162900 ORGLA05G0163100 ORGLA05G0163300 ORGLA05G0163500 ORGLA05G0163600 ORGLA05G0163700 ORGLA05G0163900 ORGLA05G0164000 ORGLA05G0164300 ORGLA05G0164400 ORGLA05G0164500 ORGLA05G0164600 ORGLA05G0164700 ORGLA05G0164900 ORGLA05G0165000 ORGLA05G0165100 ORGLA05G0165200
ORGLA05G0165300 ORGLA05G0165400 ORGLA05G0165500 ORGLA05G0165700 ORGLA05G0165800 ORGLA05G0165900 ORGLA05G0166000 ORGLA05G0166300 ORGLA05G0166500 ORGLA05G0166600 ORGLA05G0166700 ORGLA05G0166900 ORGLA05G0167000 ORGLA05G0167300 ORGLA05G0167600 ORGLA05G0167700 ORGLA05G0167800 ORGLA05G0167900 ORGLA05G0168000 ORGLA05G0168200 ORGLA05G0168300 ORGLA05G0168400 ORGLA05G0168600 ORGLA05G0168800 ORGLA05G0168900
ORGLA05G0169000 ORGLA05G0169200 ORGLA05G0169300 ORGLA05G0169400 ORGLA05G0169500 ORGLA05G0169600 ORGLA05G0169700 ORGLA05G0169900 ORGLA05G0170000 ORGLA05G0170100 ORGLA05G0170400 ORGLA05G0170600 ORGLA05G0170700 ORGLA05G0170800 ORGLA05G0170900 ORGLA05G0171000 ORGLA05G0171100 ORGLA05G0171200 ORGLA05G0171400 ORGLA05G0171500 ORGLA05G0171900 ORGLA05G0172000 ORGLA05G0172100 ORGLA05G0172300 ORGLA05G0172500
ORGLA05G0172700 ORGLA05G0172800 ORGLA05G0172900 ORGLA05G0173000 ORGLA05G0173100 ORGLA05G0173200 ORGLA05G0173700 ORGLA05G0173800 ORGLA05G0173900 ORGLA05G0174100 ORGLA05G0174200 ORGLA05G0174300 ORGLA05G0174600 ORGLA05G0174700 ORGLA05G0174800 ORGLA05G0174900 ORGLA05G0175100 ORGLA05G0175500 ORGLA05G0175800 ORGLA05G0175900 ORGLA05G0176100 ORGLA05G0176300 ORGLA05G0176600 ORGLA05G0176700 ORGLA05G0176900
ORGLA05G0177000 ORGLA05G0177100 ORGLA05G0177300 ORGLA05G0177700 ORGLA05G0177800 ORGLA05G0178100 ORGLA05G0178200 ORGLA05G0178500 ORGLA05G0178700 ORGLA05G0178900 ORGLA05G0179000 ORGLA05G0179200 ORGLA05G0179300 ORGLA05G0179400 ORGLA05G0179700 ORGLA05G0180000 ORGLA05G0180100 ORGLA05G0180300 ORGLA05G0180900 ORGLA05G0181100 ORGLA05G0181200 ORGLA05G0181500 ORGLA05G0182500 ORGLA05G0182600 ORGLA05G0182700
ORGLA05G0183000 ORGLA05G0183400 ORGLA05G0183600 ORGLA05G0183700 ORGLA05G0183800 ORGLA05G0184000 ORGLA05G0184100 ORGLA05G0184400 ORGLA05G0184600 ORGLA05G0184700 ORGLA05G0184800 ORGLA05G0184900 ORGLA05G0185000 ORGLA05G0185200 ORGLA05G0185500 ORGLA05G0185600 ORGLA05G0185700 ORGLA05G0185800 ORGLA05G0185900 ORGLA05G0186100 ORGLA05G0186500 ORGLA05G0186900 ORGLA05G0187200 ORGLA05G0187300 ORGLA05G0187400
ORGLA05G0187600 ORGLA05G0187700 ORGLA05G0187800 ORGLA05G0187900 ORGLA05G0188000 ORGLA05G0188300 ORGLA05G0188600 ORGLA05G0189000 ORGLA05G0189100 ORGLA05G0189200 ORGLA05G0189300 ORGLA05G0189400 ORGLA05G0189500 ORGLA05G0189700 ORGLA05G0189800 ORGLA05G0189900 ORGLA05G0190000 ORGLA05G0190200 ORGLA05G0190300 ORGLA05G0190600 ORGLA05G0190900 ORGLA05G0191000 ORGLA05G0191400 ORGLA05G0191500 ORGLA05G0191600
ORGLA05G0191700 ORGLA05G0191800 ORGLA05G0192100 ORGLA05G0192500 ORGLA05G0192600 ORGLA05G0193000 ORGLA05G0193200 ORGLA05G0193300 ORGLA05G0193400 ORGLA05G0193600 ORGLA05G0193800 ORGLA05G0193900 ORGLA05G0194000 ORGLA05G0194100 ORGLA05G0194300 ORGLA05G0194700 ORGLA05G0194800 ORGLA05G0194900 ORGLA05G0195000 ORGLA05G0195100 ORGLA05G0195600 ORGLA05G0195900 ORGLA05G0196100 ORGLA05G0196200 ORGLA05G0196300
ORGLA05G0196700 ORGLA05G0196800 ORGLA05G0196900 ORGLA05G0197000 ORGLA05G0197200 ORGLA05G0197300 ORGLA05G0197400 ORGLA05G0197700 ORGLA05G0197900 ORGLA05G0198100 ORGLA05G0198500 ORGLA05G0198600 ORGLA05G0198900 ORGLA05G0199000 ORGLA05G0199100 ORGLA05G0199200 ORGLA05G0199300 ORGLA05G0199400 ORGLA05G0199600 ORGLA05G0199700 ORGLA05G0199900 ORGLA05G0200200 ORGLA05G0200300 ORGLA05G0200500 ORGLA05G0200600
ORGLA05G0201300 ORGLA05G0201400 ORGLA05G0201500 ORGLA05G0201600 ORGLA05G0201700 ORGLA05G0201800 ORGLA05G0202100 ORGLA05G0202200 ORGLA05G0202300 ORGLA05G0202400 ORGLA05G0202900 ORGLA05G0203100 ORGLA05G0203200 ORGLA05G0203300 ORGLA05G0203800 ORGLA05G0204000 ORGLA05G0204100 ORGLA05G0204300 ORGLA05G0204400 ORGLA05G0204600 ORGLA05G0204700 ORGLA05G0205000 ORGLA05G0205100 ORGLA05G0205200 ORGLA05G0205300
ORGLA05G0205400 ORGLA05G0205500 ORGLA05G0205600 ORGLA05G0205700 ORGLA05G0206100 ORGLA05G0206200 ORGLA05G0206500 ORGLA05G0206600 ORGLA05G0206700 ORGLA05G0207000 ORGLA05G0207100 ORGLA05G0207200 ORGLA05G0207300 ORGLA05G0207400 ORGLA05G0207600 ORGLA05G0207700 ORGLA05G0207800 ORGLA05G0207900 ORGLA05G0208000 ORGLA05G0208300 ORGLA05G0208400 ORGLA05G0208500 ORGLA05G0208700 ORGLA05G0208900 ORGLA05G0209200
ORGLA05G0209300 ORGLA05G0209600 ORGLA05G0209700 ORGLA05G0209900 ORGLA05G0210000 ORGLA05G0210200 ORGLA05G0210300 ORGLA05G0210500 ORGLA05G0210900 ORGLA05G0211200 ORGLA05G0211300 ORGLA05G0211400 ORGLA05G0211700 ORGLA05G0212000 ORGLA05G0212100 ORGLA05G0212200 ORGLA05G0212500 ORGLA05G0212600 ORGLA05G0212700 ORGLA05G0212900 ORGLA05G0213000 ORGLA05G0213100 ORGLA05G0213300 ORGLA05G0213400 ORGLA05G0213500
ORGLA05G0213600 ORGLA05G0213700 ORGLA05G0214000 ORGLA05G0214100 ORGLA05G0214300 ORGLA05G0214400 ORGLA05G0214500 ORGLA05G0214600 ORGLA05G0214700 ORGLA05G0214800 ORGLA05G0215000 ORGLA05G0215100 ORGLA05G0215400 ORGLA05G0215600 ORGLA05G0215700 ORGLA05G0215800 ORGLA05G0216000 ORGLA05G0216300 ORGLA05G0216400 ORGLA05G0216500 ORGLA05G0216600 ORGLA05G0216700 ORGLA05G0216800 ORGLA05G0217000 ORGLA05G0217300
ORGLA05G0217500 ORGLA05G0217900 ORGLA05G0218100 ORGLA05G0218200 ORGLA05G0218300 ORGLA05G0218500 ORGLA05G0218600 ORGLA05G0218700 ORGLA05G0218900 ORGLA05G0219000 ORGLA05G0219100 ORGLA05G0219200 ORGLA05G0219300 ORGLA05G0219500 ORGLA05G0219700 ORGLA05G0219900 ORGLA05G0220000 ORGLA05G0220200 ORGLA05G0220300 ORGLA05G0220500 ORGLA05G0220700 ORGLA05G0220800 ORGLA05G0221000 ORGLA05G0221200 ORGLA05G0221300
ORGLA05G0221500 ORGLA05G0221600 ORGLA05G0221700 ORGLA05G0221900 ORGLA05G0222000 ORGLA05G0222200 ORGLA05G0222400 ORGLA05G0222500 ORGLA05G0222700 ORGLA05G0222800 ORGLA05G0222900 ORGLA05G0223000 ORGLA05G0223100 ORGLA05G0223300 ORGLA05G0223400 ORGLA05G0224100 ORGLA05G0224200 ORGLA05G0224400 ORGLA05G0224500 ORGLA05G0224600 ORGLA05G0224700 ORGLA05G0224900 ORGLA05G0225000 ORGLA05G0225100 ORGLA05G0225300
ORGLA05G0225400 ORGLA05G0225500 ORGLA05G0225600 ORGLA05G0225700 ORGLA05G0225800 ORGLA05G0225900 ORGLA05G0226100 ORGLA05G0226200 ORGLA05G0226300 ORGLA05G0226400 ORGLA05G0226500 ORGLA05G0226600 ORGLA05G0226700 ORGLA05G0226900 ORGLA05G0227000 ORGLA05G0227100 ORGLA05G0227200 ORGLA05G0227300 ORGLA05G0227400 ORGLA05G0228000 ORGLA05G0228100 ORGLA05G0228300 ORGLA05G0228400 ORGLA05G0228800 ORGLA05G0228900
ORGLA05G0229000 ORGLA05G0229200 ORGLA05G0229300 ORGLA05G0229500 ORGLA05G0229600 ORGLA05G0229900 ORGLA05G0230300 ORGLA05G0230400 ORGLA05G0230500 ORGLA05G0230600 ORGLA05G0230700 ORGLA05G0231000 ORGLA05G0231500 ORGLA05G0231900 ORGLA05G0232500 ORGLA05G0232600 ORGLA05G0232800 ORGLA05G0232900 ORGLA05G0233000 ORGLA05G0233100 ORGLA05G0233200 ORGLA05G0233300 ORGLA05G0233400 ORGLA05G0233900 ORGLA05G0234100
ORGLA05G0234400 ORGLA05G0234600 ORGLA05G0235000 ORGLA05G0235400 ORGLA05G0235600 ORGLA05G0235700 ORGLA05G0235900 ORGLA05G0236300 ORGLA05G0236400 ORGLA05G0236500 ORGLA05G0236600 ORGLA05G0236900 ORGLA05G0237100 ORGLA05G0237200 ORGLA05G0237400 ORGLA05G0237700 ORGLA05G0238000 ORGLA05G0238200 ORGLA05G0238300 ORGLA05G0238500 ORGLA05G0238800 ORGLA05G0238900 ORGLA05G0239100 ORGLA05G0239300 ORGLA05G0239400
ORGLA05G0239500 ORGLA05G0239600 ORGLA05G0239700 ORGLA05G0240200 ORGLA05G0240300 ORGLA05G0240400 ORGLA05G0240700 ORGLA05G0240800 ORGLA05G0241000 ORGLA05G0241100 ORGLA05G0241200 ORGLA05G0241300 ORGLA05G0241500 ORGLA05G0241800 ORGLA05G0241900 ORGLA05G0242200 ORGLA05G0242500 ORGLA05G0242700 ORGLA05G0243200 ORGLA05G0243300 ORGLA05G0243600 ORGLA05G0243900 ORGLA05G0244100 ORGLA05G0244300 ORGLA05G0244900
ORGLA05G0245000 ORGLA05G0245100 ORGLA05G0245300 ORGLA05G0245400 ORGLA05G0245600 ORGLA05G0245700 ORGLA05G0245800 ORGLA05G0246800 ORGLA05G0247700 ORGLA05G0247800 ORGLA05G0248000 ORGLA05G0248100 ORGLA05G0248300 ORGLA05G0248400 ORGLA05G0248500 ORGLA06G0000100 ORGLA06G0000200 ORGLA06G0000300 ORGLA06G0000500 ORGLA06G0000600 ORGLA06G0000700 ORGLA06G0000900 ORGLA06G0001000 ORGLA06G0001100 ORGLA06G0001300
ORGLA06G0001500 ORGLA06G0001800 ORGLA06G0001900 ORGLA06G0002100 ORGLA06G0002400 ORGLA06G0003100 ORGLA06G0003200 ORGLA06G0003400 ORGLA06G0003600 ORGLA06G0003800 ORGLA06G0003900 ORGLA06G0004300 ORGLA06G0004800 ORGLA06G0004900 ORGLA06G0005000 ORGLA06G0005200 ORGLA06G0005300 ORGLA06G0005400 ORGLA06G0005500 ORGLA06G0005600 ORGLA06G0005700 ORGLA06G0006000 ORGLA06G0006300 ORGLA06G0006400 ORGLA06G0006600
ORGLA06G0006800 ORGLA06G0007000 ORGLA06G0007100 ORGLA06G0007300 ORGLA06G0007700 ORGLA06G0007900 ORGLA06G0008000 ORGLA06G0008100 ORGLA06G0008200 ORGLA06G0008500 ORGLA06G0008600 ORGLA06G0008800 ORGLA06G0009000 ORGLA06G0009100 ORGLA06G0009200 ORGLA06G0009400 ORGLA06G0009600 ORGLA06G0009700 ORGLA06G0010200 ORGLA06G0010300 ORGLA06G0010500 ORGLA06G0010600 ORGLA06G0010700 ORGLA06G0010800 ORGLA06G0010900
ORGLA06G0011000 ORGLA06G0011100 ORGLA06G0011400 ORGLA06G0011600 ORGLA06G0011700 ORGLA06G0011900 ORGLA06G0012000 ORGLA06G0012100 ORGLA06G0012200 ORGLA06G0012400 ORGLA06G0012900 ORGLA06G0013000 ORGLA06G0013300 ORGLA06G0013400 ORGLA06G0013600 ORGLA06G0013700 ORGLA06G0014000 ORGLA06G0014200 ORGLA06G0014400 ORGLA06G0014700 ORGLA06G0014800 ORGLA06G0015000 ORGLA06G0015100 ORGLA06G0015200 ORGLA06G0015500
ORGLA06G0015800 ORGLA06G0016000 ORGLA06G0016200 ORGLA06G0016300 ORGLA06G0016400 ORGLA06G0016600 ORGLA06G0016700 ORGLA06G0016800 ORGLA06G0016900 ORGLA06G0017000 ORGLA06G0017100 ORGLA06G0017200 ORGLA06G0017300 ORGLA06G0017400 ORGLA06G0017500 ORGLA06G0017600 ORGLA06G0017800 ORGLA06G0017900 ORGLA06G0018000 ORGLA06G0018200 ORGLA06G0018300 ORGLA06G0018400 ORGLA06G0018700 ORGLA06G0018800 ORGLA06G0018900
ORGLA06G0019000 ORGLA06G0019200 ORGLA06G0019400 ORGLA06G0019600 ORGLA06G0020000 ORGLA06G0020200 ORGLA06G0020300 ORGLA06G0020400 ORGLA06G0020500 ORGLA06G0020600 ORGLA06G0020700 ORGLA06G0020900 ORGLA06G0021100 ORGLA06G0021200 ORGLA06G0021300 ORGLA06G0021400 ORGLA06G0021500 ORGLA06G0021800 ORGLA06G0021900 ORGLA06G0022000 ORGLA06G0022100 ORGLA06G0022300 ORGLA06G0022400 ORGLA06G0022500 ORGLA06G0022600
ORGLA06G0022800 ORGLA06G0022900 ORGLA06G0023000 ORGLA06G0023100 ORGLA06G0023200 ORGLA06G0023400 ORGLA06G0023500 ORGLA06G0023600 ORGLA06G0023700 ORGLA06G0023800 ORGLA06G0023900 ORGLA06G0024000 ORGLA06G0024100 ORGLA06G0024200 ORGLA06G0024300 ORGLA06G0024400 ORGLA06G0024500 ORGLA06G0024600 ORGLA06G0024700 ORGLA06G0024800 ORGLA06G0024900 ORGLA06G0025100 ORGLA06G0025200 ORGLA06G0025300 ORGLA06G0025400
ORGLA06G0025500 ORGLA06G0025700 ORGLA06G0025800 ORGLA06G0025900 ORGLA06G0026000 ORGLA06G0026100 ORGLA06G0026200 ORGLA06G0026300 ORGLA06G0026600 ORGLA06G0027300 ORGLA06G0027400 ORGLA06G0027500 ORGLA06G0027600 ORGLA06G0027700 ORGLA06G0027800 ORGLA06G0028100 ORGLA06G0028200 ORGLA06G0028400 ORGLA06G0028800 ORGLA06G0028900 ORGLA06G0029200 ORGLA06G0029400 ORGLA06G0029500 ORGLA06G0029700 ORGLA06G0029900
ORGLA06G0030300 ORGLA06G0030500 ORGLA06G0030600 ORGLA06G0031300 ORGLA06G0031400 ORGLA06G0031500 ORGLA06G0031600 ORGLA06G0032100 ORGLA06G0032400 ORGLA06G0032500 ORGLA06G0032700 ORGLA06G0032800 ORGLA06G0033100 ORGLA06G0033300 ORGLA06G0033400 ORGLA06G0033700 ORGLA06G0033800 ORGLA06G0033900 ORGLA06G0034100 ORGLA06G0034200 ORGLA06G0034400 ORGLA06G0034500 ORGLA06G0034600 ORGLA06G0034700 ORGLA06G0034800
ORGLA06G0035000 ORGLA06G0035100 ORGLA06G0035200 ORGLA06G0035300 ORGLA06G0035500 ORGLA06G0035600 ORGLA06G0035700 ORGLA06G0035900 ORGLA06G0036300 ORGLA06G0036400 ORGLA06G0036700 ORGLA06G0036800 ORGLA06G0036900 ORGLA06G0037000 ORGLA06G0037100 ORGLA06G0037200 ORGLA06G0037300 ORGLA06G0037500 ORGLA06G0037600 ORGLA06G0037700 ORGLA06G0038000 ORGLA06G0038100 ORGLA06G0038300 ORGLA06G0038400 ORGLA06G0038900
ORGLA06G0039000 ORGLA06G0039500 ORGLA06G0039600 ORGLA06G0039700 ORGLA06G0039900 ORGLA06G0040000 ORGLA06G0040100 ORGLA06G0040400 ORGLA06G0040600 ORGLA06G0040700 ORGLA06G0040900 ORGLA06G0041000 ORGLA06G0041100 ORGLA06G0041200 ORGLA06G0041300 ORGLA06G0041400 ORGLA06G0041500 ORGLA06G0041600 ORGLA06G0041700 ORGLA06G0041800 ORGLA06G0042000 ORGLA06G0042100 ORGLA06G0042200 ORGLA06G0042400 ORGLA06G0042700
ORGLA06G0042800 ORGLA06G0043100 ORGLA06G0043300 ORGLA06G0043500 ORGLA06G0043600 ORGLA06G0043700 ORGLA06G0043800 ORGLA06G0043900 ORGLA06G0044000 ORGLA06G0044100 ORGLA06G0044200 ORGLA06G0044300 ORGLA06G0044400 ORGLA06G0044500 ORGLA06G0044700 ORGLA06G0044800 ORGLA06G0045100 ORGLA06G0045300 ORGLA06G0045600 ORGLA06G0045700 ORGLA06G0045800 ORGLA06G0045900 ORGLA06G0046100 ORGLA06G0046700 ORGLA06G0046800
ORGLA06G0046900 ORGLA06G0047000 ORGLA06G0047300 ORGLA06G0047500 ORGLA06G0047600 ORGLA06G0047700 ORGLA06G0048100 ORGLA06G0048200 ORGLA06G0048300 ORGLA06G0048400 ORGLA06G0048500 ORGLA06G0048600 ORGLA06G0048700 ORGLA06G0049000 ORGLA06G0049100 ORGLA06G0049200 ORGLA06G0049400 ORGLA06G0049600 ORGLA06G0049700 ORGLA06G0049800 ORGLA06G0049900 ORGLA06G0050200 ORGLA06G0050600 ORGLA06G0050700 ORGLA06G0050800
ORGLA06G0050900 ORGLA06G0051000 ORGLA06G0051100 ORGLA06G0051500 ORGLA06G0051600 ORGLA06G0051700 ORGLA06G0051800 ORGLA06G0051900 ORGLA06G0052000 ORGLA06G0052100 ORGLA06G0052200 ORGLA06G0052300 ORGLA06G0052400 ORGLA06G0052500 ORGLA06G0052600 ORGLA06G0053400 ORGLA06G0053700 ORGLA06G0053900 ORGLA06G0054200 ORGLA06G0054300 ORGLA06G0054400 ORGLA06G0054800 ORGLA06G0055000 ORGLA06G0055100 ORGLA06G0055300
ORGLA06G0055400 ORGLA06G0055500 ORGLA06G0055600 ORGLA06G0055700 ORGLA06G0056000 ORGLA06G0056100 ORGLA06G0056200 ORGLA06G0056300 ORGLA06G0056500 ORGLA06G0056600 ORGLA06G0056700 ORGLA06G0056800 ORGLA06G0056900 ORGLA06G0057400 ORGLA06G0057500 ORGLA06G0057600 ORGLA06G0057700 ORGLA06G0057800 ORGLA06G0058000 ORGLA06G0058200 ORGLA06G0058400 ORGLA06G0058600 ORGLA06G0058700 ORGLA06G0058800 ORGLA06G0058900
ORGLA06G0059300 ORGLA06G0059400 ORGLA06G0059600 ORGLA06G0059700 ORGLA06G0059800 ORGLA06G0060000 ORGLA06G0060200 ORGLA06G0060300 ORGLA06G0060400 ORGLA06G0060500 ORGLA06G0060700 ORGLA06G0061000 ORGLA06G0061200 ORGLA06G0061300 ORGLA06G0062000 ORGLA06G0062100 ORGLA06G0062200 ORGLA06G0062300 ORGLA06G0062400 ORGLA06G0062500 ORGLA06G0062600 ORGLA06G0062700 ORGLA06G0063000 ORGLA06G0063100 ORGLA06G0063200
ORGLA06G0063300 ORGLA06G0063600 ORGLA06G0064100 ORGLA06G0064400 ORGLA06G0064500 ORGLA06G0064600 ORGLA06G0064700 ORGLA06G0064800 ORGLA06G0064900 ORGLA06G0065000 ORGLA06G0065200 ORGLA06G0065300 ORGLA06G0065400 ORGLA06G0065600 ORGLA06G0066100 ORGLA06G0066300 ORGLA06G0066400 ORGLA06G0066600 ORGLA06G0066800 ORGLA06G0067300 ORGLA06G0067400 ORGLA06G0067500 ORGLA06G0067700 ORGLA06G0067800 ORGLA06G0067900
